AMP biosynthesis via salvage pathway in Pandoraea terrae

Class: Purine metabolism. Proteins placed by automatic annotation (unreviewed entries).

Sub-pathway: AMP from ADP
Step 1 of 1: adenylate kinase (EC 2.7.4.3). Genes: adk (PTE30175_05448, A0A5E4ZFG9)
  AMP + ATP = 2 ADP [RHEA:12973]
